One subsystem of EMBL GEMs Kerstersia gyiorum CG1, a genome-scale metabolic model of Kerstersia gyiorum CG1: 132 reactions and 19 genes.
The model file names no subsystems; reactions are grouped by the subsystem or pathway that their identifiers have in BiGG, VMH, KEGG or MetaCyc, so a group may be only a fragment of its pathway.

- Dodecanoyl-ACP (n-C12:0ACP) + H+ + Phosphate -> Acyl carrier protein + Dodecanoly-phosphate (n-C12:0) in the cytosol. Acyl-(acyl carrier protein):phosphate acyltransferase (C12:0), encoded by acpP [WP_068366772_1] and WP_068366780.1.
- Dodecanoly-phosphate (n-C12:0) + Glycerol 3-phosphate -> 1-dodecanoyl-sn-glycerol 3-phosphate + H+ + Phosphate in the cytosol. Acyl-phosphate:glycerol-3-phosphate acyltransferase (C12:0), encoded by plsY [WP_068369558_1].
- 1-dodecanoyl-sn-glycerol 3-phosphate + Dodecanoyl-ACP (n-C12:0ACP) -> Acyl carrier protein + 1,2-didodecanoyl-sn-glycerol 3-phosphate in the cytosol. 1-tetradecanoyl-sn-glycerol 3-phosphate O-acyltransferase (n-C12:0) (EC 2.3.1.51), encoded by ACEW7X_RS06400 [WP_068368681_1] or WP_068372756.1.
- CTP + H+ + 1,2-didodecanoyl-sn-glycerol 3-phosphate -> CDP-1,2-didodecanoylglycerol + Diphosphate in the cytosol. CDP-diacylglycerol synthetase (n-C12:0) (EC 2.7.7.41), encoded by ACEW7X_RS08645 [WP_068372292_1].
- CDP-1,2-didodecanoylglycerol + Glycerol 3-phosphate -> CMP + H+ + Phosphatidylglycerophosphate (didodecanoyl, n-C12:0) in the cytosol. Phosphatidylglycerol synthase (n-C12:0) (EC 2.7.8.5), encoded by pgsA [WP_068370190_1].
- H2O + Phosphatidylglycerophosphate (didodecanoyl, n-C12:0) -> Phosphatidylglycerol (didodecanoyl, n-C12:0) + Phosphate in the cytosol. Phosphatidylglycerol phosphate phosphatase (n-C14:0) (EC 3.1.3.27), encoded by ACEW7X_RS03465 [WP_068375010_1].
- CDP-1,2-didodecanoylglycerol + L-Serine -> CMP + H+ + Phosphatidylserine (didodecanoyl, n-C12:0) in the cytosol. Phosphatidylserine syntase (n-C12:0) (EC 2.7.8.8), encoded by pssA [WP_068369966_1].
- H+ + Phosphatidylserine (didodecanoyl, n-C12:0) -> CO2 + Phosphatidylethanolamine (didodecanoyl, n-C12:0) in the cytosol. Phosphatidylserine decarboxylase (n-C12:0) (EC 4.1.1.65), encoded by WP_068367195.1 or WP_068371186.1.
- H2O + 1,2-didodecanoyl-sn-glycerol 3-phosphate -> 1,2-Diacyl-sn-glycerol (didodecanoyl, n-C12:0) + Phosphate in the cytosol. Phosphatidate phosphatase (n-C12:0), no gene assigned.
- 1,2-Diacyl-sn-glycerol (didodecanoyl, n-C12:0) + ATP -> ADP + H+ + 1,2-didodecanoyl-sn-glycerol 3-phosphate in the cytosol. Diacylglycerol kinase (n-C12:0), encoded by ACEW7X_RS03500 [WP_068374990_1].
- Dodecanoly-phosphate (n-C12:0) + H2O -> Dodecanoate (n-C12:0) + 2 H+ + Phosphate in the cytosol. Acylphosphatase (C12:0), encoded by ACEW7X_RS16190 [WP_083969680_1].
- H+ + Myristoyl-ACP (n-C14:0ACP) + Phosphate -> Acyl carrier protein + Tetradecanoyl-phosphate (n-C14:0) in the cytosol. Acyl-(acyl carrier protein):phosphate acyltransferase (C14:0), encoded by acpP [WP_068366772_1] and WP_068366780.1.
- Glycerol 3-phosphate + Tetradecanoyl-phosphate (n-C14:0) -> 1-tetradecanoyl-sn-glycerol 3-phosphate + H+ + Phosphate in the cytosol. Acyl-phosphate:glycerol-3-phosphate acyltransferase (C14:0), encoded by plsY [WP_068369558_1].
- 1-tetradecanoyl-sn-glycerol 3-phosphate + Myristoyl-ACP (n-C14:0ACP) -> Acyl carrier protein + 1,2-ditetradecanoyl-sn-glycerol 3-phosphate in the cytosol. 1-tetradecanoyl-sn-glycerol 3-phosphate O-acyltransferase (n-C14:0) (EC 2.3.1.51), encoded by ACEW7X_RS06400 [WP_068368681_1] or WP_068372756.1.
- CTP + H+ + 1,2-ditetradecanoyl-sn-glycerol 3-phosphate -> CDP-1,2-ditetradecanoylglycerol + Diphosphate in the cytosol. CDP-diacylglycerol synthetase (n-C14:0) (EC 2.7.7.41), no gene assigned.
- CDP-1,2-ditetradecanoylglycerol + Glycerol 3-phosphate -> CMP + H+ + Phosphatidylglycerophosphate (ditetradecanoyl, n-C14:0) in the cytosol. Phosphatidylglycerol synthase (n-C14:0), encoded by pgsA [WP_068370190_1].
- H2O + Phosphatidylglycerophosphate (ditetradecanoyl, n-C14:0) -> Phosphatidylglycerol (ditetradecanoyl, n-C14:0) + Phosphate in the cytosol. Phosphatidylglycerol phosphate phosphatase (n-C14:0), no gene assigned.
- CDP-1,2-ditetradecanoylglycerol + L-Serine -> CMP + H+ + Phosphatidylserine (ditetradecanoyl, n-C14:0) in the cytosol. Phosphatidylserine syntase (n-C14:0), no gene assigned.
- H+ + Phosphatidylserine (ditetradecanoyl, n-C14:0) -> CO2 + Phosphatidylethanolamine (ditetradecanoyl, n-C14:0) in the cytosol. Phosphatidylserine decarboxylase (n-C14:0), encoded by WP_068367195.1 or WP_068371186.1.
- H2O + 1,2-ditetradecanoyl-sn-glycerol 3-phosphate -> 1,2-Diacyl-sn-glycerol (ditetradecanoyl, n-C14:0) + Phosphate in the cytosol. Phosphatidate phosphatase (n-C14:0), no gene assigned.
- 1,2-Diacyl-sn-glycerol (ditetradecanoyl, n-C14:0) + ATP -> ADP + H+ + 1,2-ditetradecanoyl-sn-glycerol 3-phosphate in the cytosol. Diacylglycerol kinase (n-C14:0), encoded by ACEW7X_RS03500 [WP_068374990_1].
- H2O + Tetradecanoyl-phosphate (n-C14:0) -> 2 H+ + Phosphate + Tetradecanoate (n-C14:0) in the cytosol. Acylphosphatase (C14:0), encoded by ACEW7X_RS16190 [WP_083969680_1].
- H+ + Phosphate + Cis-tetradec-7-enoyl-[acyl-carrier protein] (n-C14:1) -> Acyl carrier protein + Tetradecanoyl-phosphate (n-C14:1) in the cytosol. Acyl-(acyl carrier protein):phosphate acyltransferase (C14:1), encoded by acpP [WP_068366772_1] and WP_068366780.1.
- Glycerol 3-phosphate + Tetradecanoyl-phosphate (n-C14:1) -> 1-tetradec-7-enoyl-sn-glycerol 3-phosphate + H+ + Phosphate in the cytosol. Acyl-phosphate:glycerol-3-phosphate acyltransferase (C14:1), encoded by plsY [WP_068369558_1].
- 1-tetradec-7-enoyl-sn-glycerol 3-phosphate + Cis-tetradec-7-enoyl-[acyl-carrier protein] (n-C14:1) -> Acyl carrier protein + 1,2-ditetradec-7-enoyl-sn-glycerol 3-phosphate in the cytosol. 1-tetradec-7-enoyl-sn-glycerol 3-phosphate O-acyltransferase (n-C14:1) (EC 2.3.1.51), encoded by ACEW7X_RS06400 [WP_068368681_1] or WP_068372756.1.
- CTP + H+ + 1,2-ditetradec-7-enoyl-sn-glycerol 3-phosphate -> CDP-1,2-ditetradec-7-enoylglycerol + Diphosphate in the cytosol. CDP-diacylglycerol synthetase (n-C14:1) (EC 2.7.7.41), no gene assigned.
- CDP-1,2-ditetradec-7-enoylglycerol + Glycerol 3-phosphate -> CMP + H+ + Phosphatidylglycerophosphate (ditetradec-7-enoyl, n-C14:1) in the cytosol. Phosphatidylglycerol synthase (n-C14:1), encoded by pgsA [WP_068370190_1].
- CDP-1,2-ditetradec-7-enoylglycerol + L-Serine -> CMP + H+ + Phosphatidylserine (ditetradec-7-enoyl, n-C14:1) in the cytosol. Phosphatidylserine syntase (n-C14:1), no gene assigned.
- H+ + Phosphatidylserine (ditetradec-7-enoyl, n-C14:1) -> CO2 + Phosphatidylethanolamine (ditetradec-7-enoyl, n-C14:1) in the cytosol. Phosphatidylserine decarboxylase (n-C14:1), encoded by WP_068367195.1 or WP_068371186.1.
- H2O + 1,2-ditetradec-7-enoyl-sn-glycerol 3-phosphate -> 1,2-Diacyl-sn-glycerol (ditetradec-7-enoyl, n-C14:1) + Phosphate in the cytosol. Phosphatidate phosphatase (n-C14:1), no gene assigned.
- 1,2-Diacyl-sn-glycerol (ditetradec-7-enoyl, n-C14:1) + ATP -> ADP + H+ + 1,2-ditetradec-7-enoyl-sn-glycerol 3-phosphate in the cytosol. Diacylglycerol kinase (n-C14:1), encoded by ACEW7X_RS03500 [WP_068374990_1].
- H2O + Tetradecanoyl-phosphate (n-C14:1) -> 2 H+ + Phosphate + Tetradecenoate (n-C14:1) in the cytosol. Acylphosphatase (C14:1), encoded by ACEW7X_RS16190 [WP_083969680_1].
- 2-Acyl-sn-glycero-3-phosphoglycerol (n-C14:1) + ATP + Tetradecenoate (n-C14:1) -> AMP + Phosphatidylglycerol (ditetradec-7-enoyl, n-C14:1) + Diphosphate in the cytosol. 2-acyl-glycerophospho-glycerol acyltransferase (n-C14:1), no gene assigned.
- H+ + Palmitoyl-ACP (n-C16:0ACP) + Phosphate -> Acyl carrier protein + Hexadecanoyl-phosphate (n-C16:0) in the cytosol. Acyl-(acyl carrier protein):phosphate acyltransferase (C16:0), encoded by acpP [WP_068366772_1] and WP_068366780.1.
- Glycerol 3-phosphate + Hexadecanoyl-phosphate (n-C16:0) -> 1-hexadecanoyl-sn-glycerol 3-phosphate + H+ + Phosphate in the cytosol. Acyl-phosphate:glycerol-3-phosphate acyltransferase (C16:0), encoded by plsY [WP_068369558_1].
- 1-hexadecanoyl-sn-glycerol 3-phosphate + Palmitoyl-ACP (n-C16:0ACP) -> Acyl carrier protein + 1,2-dihexadecanoyl-sn-glycerol 3-phosphate in the cytosol. 1-hexadecanoyl-sn-glycerol 3-phosphate O-acyltransferase (n-C16:0) (EC 2.3.1.51), encoded by ACEW7X_RS06400 [WP_068368681_1] or WP_068372756.1.
- CTP + H+ + 1,2-dihexadecanoyl-sn-glycerol 3-phosphate -> CDP-1,2-dihexadecanoylglycerol + Diphosphate in the cytosol. CDP-diacylglycerol synthetase (n-C16:0) (EC 2.7.7.41), encoded by ACEW7X_RS08645 [WP_068372292_1].
- CDP-1,2-dihexadecanoylglycerol + Myo-Inositol -> CMP + H+ + Phosphatidyl 1D myo inositol in the cytosol. CDPPT160, no gene assigned.
- CDP-1,2-dihexadecanoylglycerol + Glycerol 3-phosphate -> CMP + H+ + Phosphatidylglycerophosphate (dihexadecanoyl, n-C16:0) in the cytosol. Phosphatidylglycerol synthase (n-C16:0) (EC 2.7.8.5), encoded by pgsA [WP_068370190_1].
- H2O + Phosphatidylglycerophosphate (dihexadecanoyl, n-C16:0) -> Phosphatidylglycerol (dihexadecanoyl, n-C16:0) + Phosphate in the cytosol. Phosphatidylglycerol phosphate phosphatase (n-C16:0) (EC 3.1.3.27), encoded by ACEW7X_RS03465 [WP_068375010_1].
- CDP-1,2-dihexadecanoylglycerol + L-Serine -> CMP + H+ + Phosphatidylserine (dihexadecanoyl, n-C16:0) in the cytosol. Phosphatidylserine syntase (n-C16:0) (EC 2.7.8.8), encoded by pssA [WP_068369966_1].
- H+ + Phosphatidylserine (dihexadecanoyl, n-C16:0) -> CO2 + Phosphatidylethanolamine (dihexadecanoyl, n-C16:0) in the cytosol. Phosphatidylserine decarboxylase (n-C16:0) (EC 4.1.1.65), encoded by WP_068367195.1 or WP_068371186.1.
- H2O + 1,2-dihexadecanoyl-sn-glycerol 3-phosphate -> 1,2-Diacyl-sn-glycerol (dihexadecanoyl, n-C16:0) + Phosphate in the cytosol. Phosphatidate phosphatase (n-C16:0) (EC 3.1.3.4), encoded by ACEW7X_RS05470 [WP_068369467_1].
- 1,2-Diacyl-sn-glycerol (dihexadecanoyl, n-C16:0) + ATP -> ADP + H+ + 1,2-dihexadecanoyl-sn-glycerol 3-phosphate in the cytosol. Diacylglycerol kinase (n-C16:0) (EC 2.7.1.107), encoded by ACEW7X_RS03500 [WP_068374990_1].
- H2O + Hexadecanoyl-phosphate (n-C16:0) -> 2 H+ + Hexadecanoate (n-C16:0) + Phosphate in the cytosol. Acylphosphatase (C16:0), encoded by ACEW7X_RS16190 [WP_083969680_1].
- H+ + Cis-hexadec-9-enoyl-[acyl-carrier protein] (n-C16:1) + Phosphate -> Acyl carrier protein + Hexadecanoyl-phosphate (n-C16:1) in the cytosol. Acyl-(acyl carrier protein):phosphate acyltransferase (C16:1), encoded by acpP [WP_068366772_1] and WP_068366780.1.
- Glycerol 3-phosphate + Hexadecanoyl-phosphate (n-C16:1) -> 1-hexadec-9-enoyl-sn-glycerol 3-phosphate + H+ + Phosphate in the cytosol. Acyl-phosphate:glycerol-3-phosphate acyltransferase (C16:1), encoded by plsY [WP_068369558_1].
- 1-hexadec-9-enoyl-sn-glycerol 3-phosphate + Cis-hexadec-9-enoyl-[acyl-carrier protein] (n-C16:1) -> Acyl carrier protein + 1,2-dihexadec-9-enoyl-sn-glycerol 3-phosphate in the cytosol. 1-hexadec-7-enoyl-sn-glycerol 3-phosphate O-acyltransferase (n-C16:1) (EC 2.3.1.51), encoded by ACEW7X_RS06400 [WP_068368681_1] or WP_068372756.1.
- CTP + H+ + 1,2-dihexadec-9-enoyl-sn-glycerol 3-phosphate -> CDP-1,2-dihexadec-9-enoylglycerol + Diphosphate in the cytosol. CDP-diacylglycerol synthetase (n-C16:1) (EC 2.7.7.41), encoded by ACEW7X_RS08645 [WP_068372292_1].
- CDP-1,2-dihexadec-9-enoylglycerol + Glycerol 3-phosphate -> CMP + H+ + Phosphatidylglycerophosphate (dihexadec-9-enoyl, n-C16:1) in the cytosol. Phosphatidylglycerol synthase (n-C16:1) (EC 2.7.8.5), encoded by pgsA [WP_068370190_1].
- H2O + Phosphatidylglycerophosphate (dihexadec-9-enoyl, n-C16:1) -> Phosphatidylglycerol (dihexadec-9-enoyl, n-C16:1) + Phosphate in the cytosol. Phosphatidylglycerol phosphate phosphatase (n-C16:1) (EC 3.1.3.27), encoded by ACEW7X_RS03465 [WP_068375010_1].
- CDP-1,2-dihexadec-9-enoylglycerol + L-Serine -> CMP + H+ + Phosphatidylserine (dihexadec-9-enoyl, n-C16:1) in the cytosol. Phosphatidylserine syntase (n-C16:1) (EC 2.7.8.8), encoded by pssA [WP_068369966_1].
- H+ + Phosphatidylserine (dihexadec-9-enoyl, n-C16:1) -> CO2 + Phosphatidylethanolamine (dihexadec-9enoyl, n-C16:1) in the cytosol. Phosphatidylserine decarboxylase (n-C16:1) (EC 4.1.1.65), encoded by WP_068367195.1 or WP_068371186.1.
- H2O + 1,2-dihexadec-9-enoyl-sn-glycerol 3-phosphate -> 1,2-Diacyl-sn-glycerol (dihexadec-9-enoyl, n-C16:1) + Phosphate in the cytosol. Phosphatidate phosphatase (n-C16:1), no gene assigned.
- 1,2-Diacyl-sn-glycerol (dihexadec-9-enoyl, n-C16:1) + ATP -> ADP + H+ + 1,2-dihexadec-9-enoyl-sn-glycerol 3-phosphate in the cytosol. Diacylglycerol kinase (n-C16:1), encoded by ACEW7X_RS03500 [WP_068374990_1].
- H2O + Hexadecanoyl-phosphate (n-C16:1) -> 2 H+ + Hexadecenoate (n-C16:1) + Phosphate in the cytosol. Acylphosphatase (C16:1), encoded by ACEW7X_RS16190 [WP_083969680_1].
- H+ + Octadecanoyl-ACP (n-C18:0ACP) + Phosphate -> Acyl carrier protein + Octadecanoyl-phosphate (n-C18:0) in the cytosol. Acyl-(acyl carrier protein):phosphate acyltransferase (C18:0), encoded by acpP [WP_068366772_1] and WP_068366780.1.
- Glycerol 3-phosphate + Octadecanoyl-phosphate (n-C18:0) -> 1-octadecanoyl-sn-glycerol 3-phosphate + H+ + Phosphate in the cytosol. Acyl-phosphate:glycerol-3-phosphate acyltransferase (C18:0), encoded by plsY [WP_068369558_1].
- 1-octadecanoyl-sn-glycerol 3-phosphate + Octadecanoyl-ACP (n-C18:0ACP) -> Acyl carrier protein + 1,2-dioctadecanoyl-sn-glycerol 3-phosphate in the cytosol. 1-octadecanoyl-sn-glycerol 3-phosphate O-acyltransferase (n-C18:0) (EC 2.3.1.51), encoded by ACEW7X_RS06400 [WP_068368681_1] or WP_068372756.1.
- CTP + H+ + 1,2-dioctadecanoyl-sn-glycerol 3-phosphate -> CDP-1,2-dioctadecanoylglycerol + Diphosphate in the cytosol. CDP-diacylglycerol synthetase (n-C18:0) (EC 2.7.7.41), encoded by ACEW7X_RS08645 [WP_068372292_1].
- CDP-1,2-dioctadecanoylglycerol + Glycerol 3-phosphate -> CMP + H+ + Phosphatidylglycerophosphate (dioctadecanoyl, n-C18:0) in the cytosol. Phosphatidylglycerol synthase (n-C18:0) (EC 2.7.8.5), encoded by pgsA [WP_068370190_1].
- H2O + Phosphatidylglycerophosphate (dioctadecanoyl, n-C18:0) -> Phosphatidylglycerol (dioctadecanoyl, n-C18:0) + Phosphate in the cytosol. Phosphatidylglycerol phosphate phosphatase (n-C18:0) (EC 3.1.3.27), encoded by ACEW7X_RS03465 [WP_068375010_1].
- CDP-1,2-dioctadecanoylglycerol + L-Serine -> CMP + H+ + Phosphatidylserine (dioctadecanoyl, n-C18:0) in the cytosol. Phosphatidylserine syntase (n-C18:0) (EC 2.7.8.8), encoded by pssA [WP_068369966_1].
- H+ + Phosphatidylserine (dioctadecanoyl, n-C18:0) -> CO2 + Phosphatidylethanolamine (dioctadecanoyl, n-C18:0) in the cytosol. Phosphatidylserine decarboxylase (n-C18:0) (EC 4.1.1.65), encoded by WP_068367195.1 or WP_068371186.1.
- H2O + 1,2-dioctadecanoyl-sn-glycerol 3-phosphate -> 1,2-Diacyl-sn-glycerol (dioctadecanoyl, n-C18:0) + Phosphate in the cytosol. Phosphatidate phosphatase (n-C18:0), no gene assigned.
- 1,2-Diacyl-sn-glycerol (dioctadecanoyl, n-C18:0) + ATP -> ADP + H+ + 1,2-dioctadecanoyl-sn-glycerol 3-phosphate in the cytosol. Diacylglycerol kinase (n-C18:0), encoded by ACEW7X_RS03500 [WP_068374990_1].
- H+ + Cis-octadec-11-enoyl-[acyl-carrier protein] (n-C18:1) + Phosphate -> Acyl carrier protein + Octadecanoyl-phosphate (n-C18:1) in the cytosol. Acyl-(acyl carrier protein):phosphate acyltransferase (C18:1), encoded by acpP [WP_068366772_1] and WP_068366780.1.
- Glycerol 3-phosphate + Octadecanoyl-phosphate (n-C18:1) -> 1-octadec-11-enoyl-sn-glycerol 3-phosphate + H+ + Phosphate in the cytosol. Acyl-phosphate:glycerol-3-phosphate acyltransferase (C18:1), encoded by plsY [WP_068369558_1].
- 1-octadec-11-enoyl-sn-glycerol 3-phosphate + Cis-octadec-11-enoyl-[acyl-carrier protein] (n-C18:1) -> Acyl carrier protein + 1,2-dioctadec-11-enoyl-sn-glycerol 3-phosphate in the cytosol. 1-octadec-7-enoyl-sn-glycerol 3-phosphate O-acyltransferase (n-C18:1) (EC 2.3.1.51), encoded by ACEW7X_RS06400 [WP_068368681_1] or WP_068372756.1.
- CTP + H+ + 1,2-dioctadec-11-enoyl-sn-glycerol 3-phosphate -> CDP-1,2-dioctadec-11-enoylglycerol + Diphosphate in the cytosol. CDP-diacylglycerol synthetase (n-C18:1) (EC 2.7.7.41), encoded by ACEW7X_RS08645 [WP_068372292_1].
- CDP-1,2-dioctadec-11-enoylglycerol + Glycerol 3-phosphate -> CMP + H+ + Phosphatidylglycerophosphate (dioctadec-11-enoyl, n-C18:1) in the cytosol. Phosphatidylglycerol synthase (n-C18:1) (EC 2.7.8.5), encoded by pgsA [WP_068370190_1].
- H2O + Phosphatidylglycerophosphate (dioctadec-11-enoyl, n-C18:1) -> Phosphatidylglycerol (dioctadec-11-enoyl, n-C18:1) + Phosphate in the cytosol. Phosphatidylglycerol phosphate phosphatase (n-C18:1) (EC 3.1.3.27), encoded by ACEW7X_RS03465 [WP_068375010_1].
- CDP-1,2-dioctadec-11-enoylglycerol + L-Serine -> CMP + H+ + Phosphatidylserine (dioctadec-11-enoyl, n-C18:1) in the cytosol. Phosphatidylserine syntase (n-C18:1) (EC 2.7.8.8), encoded by pssA [WP_068369966_1].
- H+ + Phosphatidylserine (dioctadec-11-enoyl, n-C18:1) -> CO2 + Phosphatidylethanolamine (dioctadec-11-enoyl, n-C18:1) in the cytosol. Phosphatidylserine decarboxylase (n-C18:1) (EC 4.1.1.65), encoded by WP_068367195.1 or WP_068371186.1.
- H2O + 1,2-dioctadec-11-enoyl-sn-glycerol 3-phosphate -> 1,2-Diacyl-sn-glycerol (dioctadec-11-enoyl, n-C18:1) + Phosphate in the cytosol. Phosphatidate phosphatase (n-C18:1), no gene assigned.
- 1,2-Diacyl-sn-glycerol (dioctadec-11-enoyl, n-C18:1) + ATP -> ADP + H+ + 1,2-dioctadec-11-enoyl-sn-glycerol 3-phosphate in the cytosol. Diacylglycerol kinase (n-C18:1), encoded by ACEW7X_RS03500 [WP_068374990_1].
- H2O + Octadecanoyl-phosphate (n-C18:1) -> 2 H+ + Octadecenoate (n-C18:1) + Phosphate in the cytosol. Acylphosphatase (C18:1), encoded by ACEW7X_RS16190 [WP_083969680_1].
- Sn-Glycero-3-phosphocholine + H2O -> Choline + Glycerol 3-phosphate + H+ in the cytosol. Glycerophosphodiester phosphodiesterase (Glycerophosphocholine) (EC 3.1.4.46), encoded by ACEW7X_RS02825 [WP_068374251_1].
- Glycerol 3-phosphate + NAD+ <-> Dihydroxyacetone phosphate + H+ + NADH in the cytosol. Glycerol-3-phosphate dehydrogenase (NAD) (EC 1.1.1.94), encoded by ACEW7X_RS01070 [WP_068371535_1].
- Glycerophosphoserine + H2O -> Glycerol 3-phosphate + H+ + L-Serine in the cytosol. Glycerophosphodiester phosphodiesterase (Glycerophosphoserine) (EC 3.1.4.46), encoded by ACEW7X_RS02825 [WP_068374251_1].
- Glycerophosphoglycerol + H2O -> Glycerol + Glycerol 3-phosphate + H+ in the cytosol. Glycerophosphodiester phosphodiesterase (Glycerophosphoglycerol) (EC 3.1.4.46), encoded by ACEW7X_RS02825 [WP_068374251_1].
- Sn-Glycero-3-phospho-1-inositol + H2O -> Glycerol 3-phosphate + H+ + Myo-Inositol in the periplasm. Glycerophosphodiester phosphodiesterase (Glycerophosphoinositol) (EC 3.1.4.44), no gene assigned.
- H2O + Phosphatidylglycerophosphate (didodecanoyl, n-C12:0) -> Phosphatidylglycerol (didodecanoyl, n-C12:0) + Phosphate in the periplasm. Phosphatidylglycerol phosphate phosphatase (periplasm, n-C14:0) (EC 3.1.3.27), encoded by ACEW7X_RS03465 [WP_068375010_1].
- 2 Phosphatidylglycerol (didodecanoyl, n-C12:0) <-> Cardiolipin (tetradodecanoyl, n-C12:0) + Glycerol in the periplasm. Cardiolipin synthase (periplasmic, n-C12:0), encoded by cls [WP_068366400_1] or WP_068374108.1.
- Cardiolipin (tetradodecanoyl, n-C12:0) + H2O -> H+ + 1,2-didodecanoyl-sn-glycerol 3-phosphate + Phosphatidylglycerol (didodecanoyl, n-C12:0) in the periplasm. Cardiolipin hydrolase (periplasm, n-C12:0), no gene assigned.
- H2O + 1,2-didodecanoyl-sn-glycerol 3-phosphate -> 1-dodecanoyl-sn-glycerol 3-phosphate + Dodecanoate (n-C12:0) + H+ in the periplasm. Phospholipase A2 (phosphatidate, n-C12:0) (periplasm) (EC 3.1.1.4), no gene assigned.
- 1-dodecanoyl-sn-glycerol 3-phosphate + H2O -> Dodecanoate (n-C12:0) + Glycerol 3-phosphate + H+ in the periplasm. Lysophospholipase L1 (2-acylglycerophosphotidate, n-C12:0) (periplasm) (EC 3.1.1.5), encoded by WP_068367356.1.
- 2 Phosphatidylglycerol (ditetradecanoyl, n-C14:0) <-> Cardiolipin (tetratetradecanoyl, n-C14:0) + Glycerol in the periplasm. Cardiolipin synthase (periplasmic, n-C14:0), encoded by cls [WP_068366400_1] or WP_068374108.1.
- Cardiolipin (tetratetradecanoyl, n-C14:0) + H2O -> H+ + 1,2-ditetradecanoyl-sn-glycerol 3-phosphate + Phosphatidylglycerol (ditetradecanoyl, n-C14:0) in the periplasm. Cardiolipin hydrolase (periplasm, n-C14:0), no gene assigned.
- H2O + 1,2-ditetradecanoyl-sn-glycerol 3-phosphate -> 1-tetradecanoyl-sn-glycerol 3-phosphate + H+ + Tetradecanoate (n-C14:0) in the periplasm. Phospholipase A2 (phosphatidate, n-C14:0) (periplasm) (EC 3.1.1.4), no gene assigned.
- 1-tetradecanoyl-sn-glycerol 3-phosphate + H2O -> Glycerol 3-phosphate + H+ + Tetradecanoate (n-C14:0) in the periplasm. Lysophospholipase L1 (2-acylglycerophosphotidate, n-C14:0) (periplasm) (EC 3.1.1.5), encoded by WP_068367356.1.
- 2 Phosphatidylglycerol (ditetradec-7-enoyl, n-C14:1) <-> Cardiolipin (tetratetradec-7-enoyl, n-C14:1) + Glycerol in the periplasm. Cardiolipin synthase (periplasmic, n-C14:1), encoded by cls [WP_068366400_1] or WP_068374108.1.
- Cardiolipin (tetratetradec-7-enoyl, n-C14:1) + H2O -> H+ + 1,2-ditetradec-7-enoyl-sn-glycerol 3-phosphate + Phosphatidylglycerol (ditetradec-7-enoyl, n-C14:1) in the periplasm. Cardiolipin hydrolase (periplasm, n-C14:1), no gene assigned.
- H2O + 1,2-ditetradec-7-enoyl-sn-glycerol 3-phosphate -> 1-tetradec-7-enoyl-sn-glycerol 3-phosphate + H+ + Tetradecenoate (n-C14:1) in the periplasm. Phospholipase A2 (phosphatidate, n-C14:1) (periplasm) (EC 3.1.1.4), no gene assigned.
- 1-tetradec-7-enoyl-sn-glycerol 3-phosphate + H2O -> Glycerol 3-phosphate + H+ + Tetradecenoate (n-C14:1) in the periplasm. Lysophospholipase L1 (2-acylglycerophosphotidate, n-C14:1) (periplasm) (EC 3.1.1.5), encoded by WP_068367356.1.
- H2O + Phosphatidylglycerol (ditetradec-7-enoyl, n-C14:1) -> 2-Acyl-sn-glycero-3-phosphoglycerol (n-C14:1) + H+ + Tetradecenoate (n-C14:1) in the periplasm. Phospholipase A1 (phosphatidylglycerol, n-C14:1) (periplasm), no gene assigned.
- 2 Phosphatidylglycerol (dihexadecanoyl, n-C16:0) <-> Cardiolipin (tetrahexadecanoyl, n-C16:0) + Glycerol in the periplasm. Cardiolipin synthase (periplasmic, n-C16:0), encoded by cls [WP_068366400_1] or WP_068374108.1.
- Cardiolipin (tetrahexadecanoyl, n-C16:0) + H2O -> H+ + 1,2-dihexadecanoyl-sn-glycerol 3-phosphate + Phosphatidylglycerol (dihexadecanoyl, n-C16:0) in the periplasm. Cardiolipin hydrolase (periplasm, n-C16:0), no gene assigned.
- H2O + 1,2-dihexadecanoyl-sn-glycerol 3-phosphate -> 1-hexadecanoyl-sn-glycerol 3-phosphate + H+ + Hexadecanoate (n-C16:0) in the periplasm. Phospholipase A2 (phosphatidate, n-C16:0) (periplasm) (EC 3.1.1.4), no gene assigned.
- 1-hexadecanoyl-sn-glycerol 3-phosphate + H2O -> Glycerol 3-phosphate + H+ + Hexadecanoate (n-C16:0) in the periplasm. Lysophospholipase L1 (2-acylglycerophosphotidate, n-C16:0) (periplasm) (EC 3.1.1.5), encoded by WP_068367356.1.
- 2 Phosphatidylglycerol (dihexadec-9-enoyl, n-C16:1) <-> Cardiolipin (tetrahexadec-9-enoyl, n-C16:1) + Glycerol in the periplasm. Cardiolipin synthase (periplasmic, n-C16:1), encoded by cls [WP_068366400_1] or WP_068374108.1.
- Cardiolipin (tetrahexadec-9-enoyl, n-C16:1) + H2O -> H+ + 1,2-dihexadec-9-enoyl-sn-glycerol 3-phosphate + Phosphatidylglycerol (dihexadec-9-enoyl, n-C16:1) in the periplasm. Cardiolipin hydrolase (periplasm, n-C16:1), no gene assigned.
- H2O + 1,2-dihexadec-9-enoyl-sn-glycerol 3-phosphate -> 1-hexadec-9-enoyl-sn-glycerol 3-phosphate + H+ + Hexadecenoate (n-C16:1) in the periplasm. Phospholipase A2 (phosphatidate, n-C16:1) (periplasm), no gene assigned.
- 1-hexadec-9-enoyl-sn-glycerol 3-phosphate + H2O -> Glycerol 3-phosphate + H+ + Hexadecenoate (n-C16:1) in the periplasm. Lysophospholipase L1 (2-acylglycerophosphotidate, n-C16:1) (periplasm), encoded by WP_068367356.1.
- 2 Phosphatidylglycerol (dioctadecanoyl, n-C18:0) <-> Cardiolipin (tetraoctadecanoyl, n-C18:0) + Glycerol in the periplasm. Cardiolipin synthase (periplasmic, n-C18:0), encoded by cls [WP_068366400_1] or WP_068374108.1.
- Cardiolipin (tetraoctadecanoyl, n-C18:0) + H2O -> H+ + 1,2-dioctadecanoyl-sn-glycerol 3-phosphate + Phosphatidylglycerol (dioctadecanoyl, n-C18:0) in the periplasm. Cardiolipin hydrolase (periplasm, n-C18:0), no gene assigned.
- H2O + 1,2-dioctadecanoyl-sn-glycerol 3-phosphate -> 1-octadecanoyl-sn-glycerol 3-phosphate + H+ + Octadecanoate (n-C18:0) in the periplasm. Phospholipase A2 (phosphatidate, n-C18:0) (periplasm) (EC 3.1.1.4), no gene assigned.
- 1-octadecanoyl-sn-glycerol 3-phosphate + H2O -> Glycerol 3-phosphate + H+ + Octadecanoate (n-C18:0) in the periplasm. Lysophospholipase L1 (2-acylglycerophosphotidate, n-C18:0) (periplasm) (EC 3.1.1.5), encoded by WP_068367356.1.
- 2 Phosphatidylglycerol (dioctadec-11-enoyl, n-C18:1) <-> Cardiolipin (tetraoctadec-11-enoyl, n-C18:1) + Glycerol in the periplasm. Cardiolipin synthase (periplasmic, n-C18:1), encoded by cls [WP_068366400_1] or WP_068374108.1.
- Cardiolipin (tetraoctadec-11-enoyl, n-C18:1) + H2O -> H+ + 1,2-dioctadec-11-enoyl-sn-glycerol 3-phosphate + Phosphatidylglycerol (dioctadec-11-enoyl, n-C18:1) in the periplasm. Cardiolipin hydrolase (periplasm, n-C18:1), no gene assigned.
- H2O + 1,2-dioctadec-11-enoyl-sn-glycerol 3-phosphate -> 1-octadec-11-enoyl-sn-glycerol 3-phosphate + H+ + Octadecenoate (n-C18:1) in the periplasm. Phospholipase A2 (phosphatidate, n-C18:1) (periplasm), no gene assigned.
- 1-octadec-11-enoyl-sn-glycerol 3-phosphate + H2O -> Glycerol 3-phosphate + H+ + Octadecenoate (n-C18:1) in the periplasm. Lysophospholipase L1 (2-acylglycerophosphotidate, n-C18:1) (periplasm), encoded by WP_068367356.1.
- H2O + Phosphatidylglycerophosphate (ditetradecanoyl, n-C14:0) -> Phosphatidylglycerol (ditetradecanoyl, n-C14:0) + Phosphate in the periplasm. Phosphatidylglycerol phosphate phosphatase (periplasm, n-C14:0), no gene assigned.
- H2O + Phosphatidylglycerophosphate (ditetradec-7-enoyl, n-C14:1) -> Phosphatidylglycerol (ditetradec-7-enoyl, n-C14:1) + Phosphate in the periplasm. Phosphatidylglycerol phosphate phosphatase (periplasm, n-C14:1), no gene assigned.
- H2O + Phosphatidylglycerophosphate (dihexadecanoyl, n-C16:0) -> Phosphatidylglycerol (dihexadecanoyl, n-C16:0) + Phosphate in the periplasm. Phosphatidylglycerol phosphate phosphatase (periplasm, n-C16:0) (EC 3.1.3.27), encoded by ACEW7X_RS03465 [WP_068375010_1].
- H2O + Phosphatidylglycerophosphate (dihexadec-9-enoyl, n-C16:1) -> Phosphatidylglycerol (dihexadec-9-enoyl, n-C16:1) + Phosphate in the periplasm. Phosphatidylglycerol phosphate phosphatase (periplasm, n-C16:1) (EC 3.1.3.27), encoded by ACEW7X_RS03465 [WP_068375010_1].
- H2O + Phosphatidylglycerophosphate (dioctadecanoyl, n-C18:0) -> Phosphatidylglycerol (dioctadecanoyl, n-C18:0) + Phosphate in the periplasm. Phosphatidylglycerol phosphate phosphatase (periplasm, n-C18:0) (EC 3.1.3.27), encoded by ACEW7X_RS03465 [WP_068375010_1].
- H2O + Phosphatidylglycerophosphate (dioctadec-11-enoyl, n-C18:1) -> Phosphatidylglycerol (dioctadec-11-enoyl, n-C18:1) + Phosphate in the periplasm. Phosphatidylglycerol phosphate phosphatase (periplasm, n-C18:1) (EC 3.1.3.27), encoded by ACEW7X_RS03465 [WP_068375010_1].
- H2O + Phosphatidylethanolamine (didodecanoyl, n-C12:0) -> 1-Acyl-sn-glycero-3-phosphoethanolamine (n-C12:0) + Dodecanoate (n-C12:0) + H+ in the periplasm. Phospholipase A2 (phosphatidylethanolamine, n-C12:0) (periplasm), no gene assigned.
- 1-Acyl-sn-glycero-3-phosphoethanolamine (n-C12:0) + H2O -> Dodecanoate (n-C12:0) + Sn-Glycero-3-phosphoethanolamine + H+ in the periplasm. Lysophospholipase L1 (2-acylglycerophosphoethanolamine, n-C12:0) (periplasm), encoded by WP_068367356.1.
- H2O + Phosphatidylethanolamine (ditetradecanoyl, n-C14:0) -> 1-Acyl-sn-glycero-3-phosphoethanolamine (n-C14:0) + H+ + Tetradecanoate (n-C14:0) in the periplasm. Phospholipase A2 (phosphatidylethanolamine, n-C14:0) (periplasm), no gene assigned.
- 1-Acyl-sn-glycero-3-phosphoethanolamine (n-C14:0) + H2O -> Sn-Glycero-3-phosphoethanolamine + H+ + Tetradecanoate (n-C14:0) in the periplasm. Lysophospholipase L1 (2-acylglycerophosphoethanolamine, n-C14:0) (periplasm), encoded by WP_068367356.1.
- H2O + Phosphatidylethanolamine (ditetradec-7-enoyl, n-C14:1) -> 1-Acyl-sn-glycero-3-phosphoethanolamine (n-C14:1) + H+ + Tetradecenoate (n-C14:1) in the periplasm. Phospholipase A2 (phosphatidylethanolamine, n-C14:1) (periplasm), no gene assigned.
- 1-Acyl-sn-glycero-3-phosphoethanolamine (n-C14:1) + H2O -> Sn-Glycero-3-phosphoethanolamine + H+ + Tetradecenoate (n-C14:1) in the periplasm. Lysophospholipase L1 (2-acylglycerophosphoethanolamine, n-C14:1) (periplasm), encoded by WP_068367356.1.
- H2O + Phosphatidylethanolamine (dihexadecanoyl, n-C16:0) -> 1-Acyl-sn-glycero-3-phosphoethanolamine (n-C16:0) + H+ + Hexadecanoate (n-C16:0) in the periplasm. Phospholipase A2 (phosphatidylethanolamine, n-C16:0) (periplasm), no gene assigned.
- 1-Acyl-sn-glycero-3-phosphoethanolamine (n-C16:0) + H2O -> Sn-Glycero-3-phosphoethanolamine + H+ + Hexadecanoate (n-C16:0) in the periplasm. Lysophospholipase L1 (2-acylglycerophosphoethanolamine, n-C16:0) (periplasm), encoded by WP_068367356.1.
- H2O + Phosphatidylethanolamine (dihexadec-9enoyl, n-C16:1) -> 1-Acyl-sn-glycero-3-phosphoethanolamine (n-C16:1) + H+ + Hexadecenoate (n-C16:1) in the periplasm. Phospholipase A2 (phosphatidylethanolamine, n-C16:1) (periplasm), no gene assigned.
- 1-Acyl-sn-glycero-3-phosphoethanolamine (n-C16:1) + H2O -> Sn-Glycero-3-phosphoethanolamine + H+ + Hexadecenoate (n-C16:1) in the periplasm. Lysophospholipase L1 (2-acylglycerophosphoethanolamine, n-C16:1) (periplasm), encoded by WP_068367356.1.
- H2O + Phosphatidylethanolamine (dioctadecanoyl, n-C18:0) -> 1-Acyl-sn-glycero-3-phosphoethanolamine (n-C18:0) + H+ + Octadecanoate (n-C18:0) in the periplasm. Phospholipase A2 (phosphatidylethanolamine, n-C18:0) (periplasm), no gene assigned.
- 1-Acyl-sn-glycero-3-phosphoethanolamine (n-C18:0) + H2O -> Sn-Glycero-3-phosphoethanolamine + H+ + Octadecanoate (n-C18:0) in the periplasm. Lysophospholipase L1 (2-acylglycerophosphoethanolamine, n-C18:0) (periplasm), encoded by WP_068367356.1.
- H2O + Phosphatidylethanolamine (dioctadec-11-enoyl, n-C18:1) -> 1-Acyl-sn-glycero-3-phosphoethanolamine (n-C18:1) + H+ + Octadecenoate (n-C18:1) in the periplasm. Phospholipase A2 (phosphatidylethanolamine, n-C18:1) (periplasm), no gene assigned.
- 1-Acyl-sn-glycero-3-phosphoethanolamine (n-C18:1) + H2O -> Sn-Glycero-3-phosphoethanolamine + H+ + Octadecenoate (n-C18:1) in the periplasm. Lysophospholipase L1 (2-acylglycerophosphoethanolamine, n-C18:1) (periplasm), encoded by WP_068367356.1.

Genes: acpP, WP_068366780.1, ACEW7X_RS06400, WP_068372756.1, plsY, ACEW7X_RS16190, cls, WP_068374108.1, ACEW7X_RS03500, ACEW7X_RS08645, ACEW7X_RS01070, ACEW7X_RS02825, WP_068367356.1, ACEW7X_RS05470, ACEW7X_RS03465, pgsA, WP_068367195.1, WP_068371186.1, pssA

Subsystem: Glycerophospholipid metabolism